Phenylalanine metabolism - Roseobacter ponti
KEGG pathway rpon00360
Organism: Roseobacter ponti (Prokaryotes > Bacteria > Alphaproteobacteria > Roseobacter)
Projected from a reference pathway through KEGG orthologs, so not all of it need apply to this organism.
Class: Metabolism > Amino acid metabolism

[Phenylacetate degradation, phenylaxetate => acetyl-CoA/succinyl-CoA (module M00878, partly present)]
(1) Phenylacetic acid => Phenylacetyl-CoA. ATP + Phenylacetic acid + CoA <=> AMP + Diphosphate + Phenylacetyl-CoA (R02539, EC 6.2.1.30). Catalysed by phenylacetate-CoA ligase: paaF (G3256_01045).
(2) Phenylacetyl-CoA => 2-(1,2-Epoxy-1,2-dihydrophenyl)acetyl-CoA. Phenylacetyl-CoA + Oxygen + NADPH + H+ <=> 2-(1,2-Epoxy-1,2-dihydrophenyl)acetyl-CoA + H2O + NADP+ (R09838, EC 1.14.13.149). Catalysed by ring-1,2-phenylacetyl-CoA epoxidase subunit PaaA: paaA (G3256_00760); ring-1,2-phenylacetyl-CoA epoxidase subunit PaaB: paaB (G3256_00755); ring-1,2-phenylacetyl-CoA epoxidase subunit PaaC: paaC (G3256_00750); ring-1,2-phenylacetyl-CoA epoxidase subunit PaaD: paaJ (G3256_00745); ring-1,2-phenylacetyl-CoA epoxidase subunit PaaE: G3256_00740.
(3) 2-(1,2-Epoxy-1,2-dihydrophenyl)acetyl-CoA <=> 2-Oxepin-2(3H)-ylideneacetyl-CoA (R09837, EC 5.3.3.18). Catalysed by 2-(1,2-epoxy-1,2-dihydrophenyl)acetyl-CoA isomerase: G3256_06975.
(4) 2-Oxepin-2(3H)-ylideneacetyl-CoA => 3-Oxo-5,6-dehydrosuberyl-CoA semialdehyde. 2-Oxepin-2(3H)-ylideneacetyl-CoA + H2O <=> 3-Oxo-5,6-dehydrosuberyl-CoA semialdehyde (R09836, EC 3.3.2.12). Catalysed by oxepin-CoA hydrolase / 3-oxo-5,6-dehydrosuberyl-CoA semialdehyde dehydrogenase: paaZ (G3256_00735).
(5) 3-Oxo-5,6-dehydrosuberyl-CoA semialdehyde => 3-Oxo-5,6-dehydrosuberyl-CoA. 3-Oxo-5,6-dehydrosuberyl-CoA semialdehyde + NADP+ + H2O <=> 3-Oxo-5,6-dehydrosuberyl-CoA + NADPH + H+ (R09820, EC 1.2.1.91). Catalysed by oxepin-CoA hydrolase / 3-oxo-5,6-dehydrosuberyl-CoA semialdehyde dehydrogenase: paaZ.
(6) 3-Oxo-5,6-dehydrosuberyl-CoA => 5-Carboxy-2-pentenoyl-CoA. 3-Oxo-5,6-dehydrosuberyl-CoA + CoA <=> 5-Carboxy-2-pentenoyl-CoA + Acetyl-CoA (R09839, EC 2.3.1.223). Catalysed by 2-(1,2-epoxy-1,2-dihydrophenyl)acetyl-CoA isomerase: G3256_06975.
(7) 5-Carboxy-2-pentenoyl-CoA => (3S)-3-Hydroxyadipyl-CoA. Reaction R06942. No gene is listed for this step.
(8) (3S)-3-Hydroxyadipyl-CoA => 3-Oxoadipyl-CoA. (3S)-3-Hydroxyadipyl-CoA + NAD+ <=> 3-Oxoadipyl-CoA + NADH + H+ (R06941, EC 1.1.1.157). Catalysed by 3-hydroxybutyryl-CoA dehydrogenase: G3256_02725.
(9) 3-Oxoadipyl-CoA => Succinyl-CoA. Reaction R00829. No gene is listed for this step.

[Further reactions]
* trans-Cinnamate => cis-3-(3-Carboxyethenyl)-3,5-cyclohexadiene-1,2-diol. trans-Cinnamate + Oxygen + NADH + H+ <=> cis-3-(3-Carboxyethenyl)-3,5-cyclohexadiene-1,2-diol + NAD+ (R06783, EC 1.14.12.19). Catalysed by 3-phenylpropionate/trans-cinnamate dioxygenase ferredoxin reductase component: G3256_17310.
* trans-3-Hydroxycinnamate => trans-2,3-Dihydroxycinnamate. trans-3-Hydroxycinnamate + Oxygen + NADH + H+ <=> trans-2,3-Dihydroxycinnamate + H2O + NAD+ (R06787, EC 1.14.13.127). Catalysed by 3-(3-hydroxy-phenyl)propionate hydroxylase: G3256_12235.
* 3-(3-Hydroxyphenyl)propanoic acid => 3-(2,3-Dihydroxyphenyl)propanoate. 3-(3-Hydroxyphenyl)propanoic acid + Oxygen + NADH + H+ <=> 3-(2,3-Dihydroxyphenyl)propanoate + H2O + NAD+ (R06786, EC 1.14.13.127). Catalysed by 3-(3-hydroxy-phenyl)propionate hydroxylase: G3256_12235.
* Phenylpropanoate => cis-3-(Carboxy-ethyl)-3,5-cyclo-hexadiene-1,2-diol. Phenylpropanoate + Oxygen + NADH + H+ <=> cis-3-(Carboxy-ethyl)-3,5-cyclo-hexadiene-1,2-diol + NAD+ (R06782, EC 1.14.12.19). Catalysed by 3-phenylpropionate/trans-cinnamate dioxygenase ferredoxin reductase component: G3256_17310.
* Phenylacetyl-CoA => Phenylacetic acid. Phenylacetyl-CoA + H2O <=> Phenylacetic acid + CoA (R09840, EC 3.1.2.-). Catalysed by acyl-CoA thioesterase: paaI (G3256_01050).
* Phenylpyruvate <=> L-Phenylalanine. L-Phenylalanine + 2-Oxoglutarate <=> Phenylpyruvate + L-Glutamate (R00694, EC 2.6.1.1, 2.6.1.9). Catalysed by aspartate aminotransferase: G3256_13470; aspartate aminotransferase: G3256_17375; histidinol-phosphate aminotransferase: G3256_05360, G3256_14335.
* D-Phenylalanine => Phenylpyruvate. D-Phenylalanine + H2O + Quinone <=> Phenylpyruvate + Ammonia + Hydroquinone (R01374, EC 1.4.5.1). Catalysed by D-amino-acid dehydrogenase: G3256_15755.
* Phenylpyruvate => 2-Hydroxyphenylacetate. Phenylpyruvate + Oxygen <=> 2-Hydroxyphenylacetate + CO2 (R01372, EC 1.13.11.27). Catalysed by 4-hydroxyphenylpyruvate dioxygenase: hppD (G3256_05855).
* D-Phenylalanine <=> Phenylpyruvate. D-Phenylalanine + 2-Oxoglutarate <=> Phenylpyruvate + D-Glutamate (R01582, EC 2.6.1.21). Catalysed by D-alanine transaminase: G3256_17040.
* 2-Phenylacetamide => Phenylacetic acid. 2-Phenylacetamide + H2O <=> Phenylacetic acid + Ammonia (R02540, EC 3.5.1.4). Catalysed by amidase: G3256_09720, G3256_12295, G3256_14700, G3256_16115.
* L-Phenylalanine => 2-Phenylacetamide. L-Phenylalanine + Oxygen <=> 2-Phenylacetamide + CO2 (R00698, EC 1.11.1.21). Catalysed by catalase-peroxidase: katG (G3256_12185).
* L-Phenylalanine => L-Tyrosine. Tetrahydrobiopterin + L-Phenylalanine + Oxygen <=> Dihydrobiopterin + L-Tyrosine + H2O (R01795, EC 1.14.16.1). Catalysed by phenylalanine-4-hydroxylase: G3256_01415.
